A KEGG organism pathway
Organism: Stenotrophomonas lactitubi (Prokaryotes > Bacteria > other Gammaproteobacteria > Stenotrophomonas)
The steps and any description are KEGG's general ones. This genome's genes are matched to them by orthology.
Only part of this genome's gene assignments is listed here.

## Reactions
- 3-(Methylthio)propanoyl-CoA => 3-(Methylthio)acryloyl-CoA. 3-(Methylthio)propanoyl-CoA + Acceptor <=> 3-(Methylthio)acryloyl-CoA + Reduced acceptor (R11130, EC 1.3.99.41). Catalysed by 3-(methylsulfanyl)propanoyl-CoA dehydrogenase: AB9L18_06565.
- Thiosulfate => Tetrathionate. 2 Thiosulfate + 2 Ferricytochrome c <=> Tetrathionate + 2 Ferrocytochrome c (R00029, EC 1.8.2.2). Catalysed by thiosulfate dehydrogenase: AB9L18_12745.
- 3'-Phosphoadenylyl sulfate => Adenylyl sulfate. 3'-Phosphoadenylyl sulfate + H2O <=> Adenylyl sulfate + Orthophosphate (R00508, EC 3.1.3.7). Catalysed by 3'(2'), 5'-bisphosphate nucleotidase: cysQ (AB9L18_04885).
- Alkanesulfonate => Sulfite. Alkanesulfonate + Reduced FMN + Oxygen <=> Aldehyde + FMN + Sulfite + H2O (R07210, EC 1.14.14.5). Catalysed by FMN reductase: msuE (AB9L18_09855), msuE (AB9L18_11740).
- Methanesulfonic acid => Sulfite. Methanesulfonic acid + Reduced FMN + Oxygen <=> FMN + Sulfite + H2O + Formaldehyde (R10206, EC 1.14.14.34, 1.14.14.5). Catalysed by FMN reductase: msuE.

Name of this pathway: Sulfur metabolism - Stenotrophomonas lactitubi
KEGG pathway slab00920
Class: Metabolism > Energy metabolism
